MapMan bin: Phytohormone action > signalling peptides > NCRP (non-cysteine-rich-peptide) category > TDL-peptide activity
Species: Lotus japonicus
Database: MapMan bin assignment (MapMan store resource 543)
Identifier: 11.10.1.7
Parent bin: Phytohormone action > signalling peptides > NCRP (non-cysteine-rich-peptide) category
Child terms with annotated genes: Phytohormone action > signalling peptides > NCRP (non-cysteine-rich-peptide) category > TDL-peptide activity > TDL-precursor polypeptide (5); Phytohormone action > signalling peptides > NCRP (non-cysteine-rich-peptide) category > TDL-peptide activity > TDL-peptide receptor (EMS1/MSP1) (1)

Phytohormone action > signalling peptides > NCRP (non-cysteine-rich-peptide) category > TDL-peptide activity > TDL-precursor polypeptide (5):
- lotjagi1g1v0050200
- lotjagi1g1v0335800
- lotjagi4g1v0006800
- lotjagi4g1v0331200_lc
- lotjagi6g1v0258600

Phytohormone action > signalling peptides > NCRP (non-cysteine-rich-peptide) category > TDL-peptide activity > TDL-peptide receptor (EMS1/MSP1) (1):
- lotjagi5g1v0303100
